Organism: Sporormia fimetaria CBS 119925. Proteins placed by automatic annotation (unreviewed entries).

Sub-pathway: acetoacetate and fumarate from L-phenylalanine
Step 6 of 6: fumarylacetoacetase (EC 3.7.1.2). Genes: M011DRAFT_494002 (A0A6A6VC44)
  4-fumarylacetoacetate + H2O = acetoacetate + fumarate + H(+) [RHEA:10244]

Not placed at a step:
Other members. Genes: M011DRAFT_168744 (A0A6A6V280), M011DRAFT_494971 (A0A6A6V9T3), M011DRAFT_442479 (A0A6A6VEI1), M011DRAFT_464783 (A0A6A6VK42)

Pathway: L-phenylalanine degradation (amino-acid degradation) in Sporormia fimetaria CBS 119925.
